A KEGG organism pathway
Organism: Xanthomonas sp. SS (Prokaryotes > Bacteria > other Gammaproteobacteria > Xanthomonas)
Derived from the reference map by orthology, which does not show that the pathway is active here.

Reaction sequence 1 (genes listed for only part of it)
Step 1: Acetyl-CoA => Pyruvate. Reaction R01196 or R10866. No gene is listed for this step.
Step 2: Pyruvate => Phosphoenolpyruvate. ATP + Pyruvate + H2O <=> AMP + Phosphoenolpyruvate + Orthophosphate (R00199, EC 2.7.9.2). Catalysed by pyruvate, water dikinase: HEP74_02006.
Step 3: Phosphoenolpyruvate => Oxaloacetate. Orthophosphate + Oxaloacetate <=> H2O + Phosphoenolpyruvate + CO2 (R00345, EC 4.1.1.31). Catalysed by phosphoenolpyruvate carboxylase: HEP74_00729.
Step 4: Oxaloacetate => (S)-Malate. (S)-Malate + NAD+ <=> Oxaloacetate + NADH + H+ (R00342, EC 1.1.1.37). Catalysed by malate dehydrogenase: mdh (HEP74_03164).
Step 5: (S)-Malate <=> Fumarate. (S)-Malate <=> Fumarate + H2O (R01082, EC 4.2.1.2). Catalysed by fumarate hydratase, class I: fumB (HEP74_01771); fumarate hydratase, class II: aspA (HEP74_01841).
Step 6: Fumarate <=> Succinate. Quinone + Succinate <=> Hydroquinone + Fumarate (R02164, EC 1.3.5.1). Catalysed by succinate dehydrogenase flavoprotein subunit: sdhA (HEP74_02444); succinate dehydrogenase iron-sulfur subunit: sdhB (HEP74_02443); succinate dehydrogenase cytochrome b subunit: HEP74_02446; succinate dehydrogenase membrane anchor subunit: HEP74_02445.
Step 7: Succinate => Succinyl-CoA. ATP + Succinate + CoA <=> ADP + Orthophosphate + Succinyl-CoA (R00405, EC 6.2.1.5). Catalysed by succinyl-CoA synthetase alpha subunit: sucD (HEP74_01043); succinyl-CoA synthetase beta subunit: HEP74_01042.
Step 8: Succinyl-CoA => 2-Oxoglutarate. Reaction R01197. No gene is listed for this step.
Step 9: 2-Oxoglutarate => Isocitrate. Isocitrate + NADP+ <=> 2-Oxoglutarate + CO2 + NADPH + H+ (R00267, EC 1.1.1.42). Catalysed by isocitrate dehydrogenase: HEP74_00544.
Step 10: Isocitrate => cis-Aconitate. Isocitrate <=> cis-Aconitate + H2O (R01900, EC 4.2.1.3). Catalysed by aconitate hydratase: acnA (HEP74_02222); aconitate hydratase 2 / 2-methylisocitrate dehydratase: acnB (HEP74_02219).
Step 11: cis-Aconitate => Citrate. Citrate <=> cis-Aconitate + H2O (R01325, EC 4.2.1.3). Catalysed by aconitate hydratase: acnA; aconitate hydratase 2 / 2-methylisocitrate dehydratase: acnB.
Step 12: Citrate => (3S)-Citryl-CoA. Reaction R01322. No gene is listed for this step.
Step 13: (3S)-Citryl-CoA => Oxaloacetate + Acetyl-CoA. Reaction R00354. No gene is listed for this step.

Further reactions
  Acetyl-CoA => Malonyl-CoA. ATP + Acetyl-CoA + HCO3- <=> ADP + Orthophosphate + Malonyl-CoA (R00742, EC 6.4.1.2). Catalysed by acetyl-CoA carboxylase, biotin carboxylase subunit: accC (HEP74_03773); acetyl-CoA carboxylase carboxyl transferase subunit alpha: accA (HEP74_01498); acetyl-CoA carboxylase carboxyl transferase subunit beta: HEP74_02633; acetyl-CoA carboxylase biotin carboxyl carrier protein: HEP74_03771.
  Acetoacetyl-CoA => Acetyl-CoA. 2 Acetyl-CoA <=> CoA + Acetoacetyl-CoA (R00238, EC 2.3.1.9). Catalysed by acetyl-CoA C-acetyltransferase: HEP74_00243, HEP74_02788.
  10-Formyltetrahydrofolate => 5,10-Methenyltetrahydrofolate. 5,10-Methenyltetrahydrofolate + H2O <=> 10-Formyltetrahydrofolate + H+ (R01655, EC 3.5.4.9). Catalysed by methylenetetrahydrofolate dehydrogenase (NADP+) / methenyltetrahydrofolate cyclohydrolase: HEP74_01982.
  5,10-Methenyltetrahydrofolate => 5,10-Methylenetetrahydrofolate. 5,10-Methylenetetrahydrofolate + NADP+ <=> 5,10-Methenyltetrahydrofolate + NADPH (R01220, EC 1.5.1.5). Catalysed by methylenetetrahydrofolate dehydrogenase (NADP+) / methenyltetrahydrofolate cyclohydrolase: HEP74_01982.
  5,10-Methylenetetrahydrofolate => 5-Methyltetrahydrofolate. 5-Methyltetrahydrofolate + NAD+ <=> 5,10-Methylenetetrahydrofolate + NADH + H+ (R07168, EC 1.5.1.54). Catalysed by methylenetetrahydrofolate reductase (NADH): HEP74_00713.
  Acetate => Acetyl-CoA. ATP + Acetate + CoA <=> AMP + Diphosphate + Acetyl-CoA (R00235, EC 6.2.1.1). Catalysed by acetyl-CoA synthetase: acs_2 (HEP74_04177).

This pathway is Carbon fixation pathways in prokaryotes - Xanthomonas sp. SS.
KEGG pathway xas00720
Class: Metabolism > Energy metabolism
